# Biosynthesis of various plant secondary metabolites - Georgenia wutianyii
KEGG pathway gez00999
Organism: Georgenia wutianyii (Prokaryotes > Bacteria > Actinomycetota > Georgenia)
The steps and any description are KEGG's general ones. This genome's genes are matched to them by orthology.
Only part of this genome's gene assignments is listed here.
Class: Metabolism > Biosynthesis of other secondary metabolites

Reactions
  L-Methionine => S-Adenosyl-L-methionine. Orthophosphate + Diphosphate + S-Adenosyl-L-methionine <=> ATP + L-Methionine + H2O (R00177, EC 2.5.1.6). Catalysed by S-adenosylmethionine synthetase: FE251_07215.
  cis-beta-D-Glucosyl-2-hydroxycinnamate => cis-2-Hydroxycinnamate. cis-beta-D-Glucosyl-2-hydroxycinnamate + H2O <=> cis-2-Hydroxycinnamate + D-Glucose (R04998, EC 3.2.1.21). Catalysed by beta-glucosidase: FE251_09275, FE251_09810, FE251_10960; beta-glucosidase: FE251_03595, FE251_09840, FE251_12150.
